Cytoskeleton > actin and tubulin folding > CCT chaperonin folding complex > CCT5 epsilon subunit
Ostreococcus lucimarinus, MapMan bin assignment (Mercator4 X4, Ensembl Plants 39)

Identifier: 20.3.1.5
Parent bin: Cytoskeleton > actin and tubulin folding > CCT chaperonin folding complex

Genes assigned to this bin (1):
- OSTLU_49043 (predicted protein)
